Organism: Thermoanaerobacterium xylanolyticum LX-11. Proteins placed by automatic annotation (unreviewed entries).

Sub-pathway: UDP-N-acetyl-alpha-D-glucosamine from N-acetyl-alpha-D-glucosamine 1-phosphate
Step 1 of 1: UDP-N-acetylglucosamine diphosphorylase (EC 2.7.7.23); glucosamine-1-phosphate N-acetyltransferase (EC 2.3.1.157). Genes: glmU (Thexy_0146, F6BFC8)
  N-acetyl-alpha-D-glucosamine 1-phosphate + UTP + H(+) = UDP-N-acetyl-alpha-D-glucosamine + diphosphate [RHEA:13509]
  alpha-D-glucosamine 1-phosphate + acetyl-CoA = N-acetyl-alpha-D-glucosamine 1-phosphate + CoA + H(+) [RHEA:13725]

Pathway: UDP-N-acetyl-alpha-D-glucosamine biosynthesis (nucleotide-sugar biosynthesis) in Thermoanaerobacterium xylanolyticum LX-11.
